Path2Models BMID000000140528: Retinol metabolism
Organism: Drosophila erecta
7 reactions and 24 genes.
The model assigns no subsystems; reactions are grouped by the KEGG pathway of their KEGG reaction, so a group may be only a fragment of its pathway. Arrows are two-way because the pipeline did not curate directions.

1. retinol:NAD+ oxidoreductase, EC 1.1.1.1, 1.1.1.105
   H(+) + NADH(2-) + retinal <=> all-trans-retinol + NAD(+)  (intracellular)
   Genes: Fdh [Dere_GG17256] or LOC6540581 [Dere_GG25120] or Dhrs4 [Dere_GG14143] or LOC6548958 [Dere_GG21531] or LOC6543511 [Dere_GG25019]

2. Acyl-CoA:retinol O-acyltransferase, EC 2.3.1.76
   all-trans-retinol + acyl-CoA <=> CoA + retinyl ester  (intracellular)
   Genes: mdy [Dere_GG22776]

3. Palmitoyl-CoA:retinol O-acyltransferase, EC 2.3.1.76
   all-trans-retinol + palmitoyl-CoA <=> CoA + all-trans-retinyl palmitate  (intracellular)
   Genes: mdy [Dere_GG22776]

4. retinol: NADP+ oxidoreductase, EC 1.1.1.-, 1.1.1.105, 1.1.1.300
   H(+) + retinal + NADPH <=> all-trans-retinol + NADP(+)  (intracellular)
   Genes: Dhrs4 [Dere_GG14143] or Fdh [Dere_GG17256] or LOC6540581 [Dere_GG25120]

5. R08383, EC 1.1.1.-, 1.1.1.105, 1.1.1.300, 1.1.1.315
   H(+) + 9-cis-retinal + NADPH <=> 9-cis-retinol + NADP(+)  (intracellular)
   Genes: Dhrs4 [Dere_GG14143]

6. Palmitoyl-CoA:retinol O-acyltransferase, EC 2.3.1.76
   11-cis-retinol + palmitoyl-CoA <=> CoA + 11-cis-retinyl palmitate  (intracellular)
   Genes: mdy [Dere_GG22776]

7. R02902, EC 2.4.1.17
   UDP + retinoyl glucuronide <=> retinoate + UDP-alpha-D-glucuronate(3-)  (intracellular)
   Genes: Ugt307A1 [Dere_GG10462] or Ugt35D1 [Dere_GG11869] or Ugt316A1 [Dere_GG13430] or Ugt49B2 [Dere_GG14517] or Ugt304A1 [Dere_GG17242] or Ugt35A1 [Dere_GG17243] or Ugt35B1 [Dere_GG17244] or Ugt302K1 [Dere_GG17245] or Ugt35C1 [Dere_GG17248] or Ugt303A1 [Dere_GG17925] or LOC6553711 [Dere_GG19225] or Ugt49C1 [Dere_GG20794] or Ugt49B1 [Dere_GG20795] or Ugt301D1 [Dere_GG21117] or Ugt36D1 [Dere_GG21135] or Ugt317A1 [Dere_GG21777] or Ugt37C2 [Dere_GG22773] or LOC6547627 [Dere_GG22774]

Genes: Fdh, LOC6540581, Dhrs4, LOC6548958, LOC6543511, mdy, Ugt307A1, Ugt35D1, Ugt316A1, Ugt49B2, Ugt304A1, Ugt35A1, Ugt35B1, Ugt302K1, Ugt35C1, Ugt303A1, LOC6553711, Ugt49C1, Ugt49B1, Ugt301D1, Ugt36D1, Ugt317A1, Ugt37C2, LOC6547627